Alternate Carbon Metabolism in Eubacterium uniforme ATCC 35992
Subsystem of EMBL GEMs Eubacterium uniforme ATCC 35992, a genome-scale metabolic model of Eubacterium uniforme ATCC 35992. It holds 56 reactions and 37 genes.
The model file names no subsystems; reactions are grouped by the subsystem or pathway that their identifiers have in BiGG, VMH, KEGG or MetaCyc, so a group may be only a fragment of its pathway.

reaction | equation | compartment | EC | gene rule | PMID
A5PISO: Arabinose-5-phosphate isomerase | D-Ribulose 5-phosphate ⇌ D-Arabinose 5-phosphate | cytosol | 5.3.1.13 | - | -
ALCD19: Alcohol dehydrogenase (glycerol) | D-Glyceraldehyde + H+ + NADH ⇌ Glycerol + NAD+ | cytosol | 1.1.1.72 | - | -
GLYK: Glycerol kinase | ATP + Glycerol → ADP + Glycerol 3-phosphate + H+ | cytosol | 2.7.1.30 | WP_078766664.1 | -
G3PD2: Glycerol-3-phosphate dehydrogenase (NADP) | Glycerol 3-phosphate + NADP+ ⇌ Dihydroxyacetone phosphate + H+ + NADPH | cytosol | 1.1.1.94 | WP_078765141.1 | -
G3PT: Glycerol-3-phosphatase | Glycerol 3-phosphate + H2O → Glycerol + Phosphate | cytosol | 3.1.3.21 | WP_078766134.1 | -
ALCD4: Alcohol dehydrogenase (butanol) | NAD+ + Butanol ⇌ Butanal + H+ + NADH | cytosol | 1.1.1, 1.1.1.- | WP_078766702.1 | -
BUTAFDOR: Butyraldehyde:ferredoxin oxidoreductase | Butanal + H2O + Ferredoxin (oxidized form 4:2) ⇌ Butyrate (n-C4:0) + 3 H+ + Ferredoxin (reduced form 4:2) | cytosol | - | - | -
VOR2b: 3-methyl-2-oxobutanoate dehydrogenase (ferredoxin) | 3-Methyl-2-oxobutanoate + CoA + Ferredoxin (oxidized form 4:2) ⇌ CO2 + H+ + Isobutyryl-CoA + Ferredoxin (reduced form 4:2) | cytosol | - | - | -
AMANK: N-acetyl-D-mannosamine kinase | N-Acetyl-D-mannosamine + ATP → N-Acetyl-D-mannosamine 6-phosphate + ADP + H+ | cytosol | 2.7.1.60 | WP_078765847.1 | -
AMANAPEr: N-acetylmannosamine 6-phosphate epimerase | N-Acetyl-D-mannosamine 6-phosphate ⇌ N-Acetyl-D-glucosamine 6-phosphate | cytosol | 5.1.3.9 | - | -
ARABDI: L-fucose isomerase | D Arabinose ⇌ D-Ribulose | cytosol | 5.3.1.3 | WP_078765191.1 | -
ARAI: L-arabinose isomerase | L-Arabinose ⇌ L-Ribulose | cytosol | 5.3.1.4 | - | -
RBK_L1: L-ribulokinase (L-ribulose) | ATP + L-Ribulose → ADP + H+ + L-Ribulose 5-phosphate | cytosol | 2.7.1.16 | WP_078765644.1 | -
RBP4E: L-ribulose-phosphate 4-epimerase | L-Ribulose 5-phosphate ⇌ D-Xylulose 5-phosphate | cytosol | 5.1.3.4 | WP_078765643.1 or WP_078765875.1 | -
CDGUNPD: 3,5-cyclic-nucleotide phosphodiesterase | H2O + Cyclic diguanosine monophosphate → H+ + 5-Phosphoguanylyl(3->5)guanosine | cytosol | - | WP_078765909.1 or WP_078766040.1 or WP_078766484.1 or WP_078766794.1 | -
FFSD: Beta-fructofuranosidase | H2O + Sucrose 6-phosphate → D-Fructose + D-Glucose 6-phosphate | cytosol | 3.2.1.26 | - | -
PGMT: Phosphoglucomutase | D-Glucose 1-phosphate ⇌ D-Glucose 6-phosphate | cytosol | 5.4.2.5 | WP_078766378.1 or WP_078767078.1 or WP_078767082.1 or WP_078767182.1 | -
FRUK: Fructose-1-phosphate kinase | ATP + D-Fructose 1-phosphate → ADP + D-Fructose 1,6-bisphosphate + H+ | cytosol | 2.7.1.56 | WP_078767124.1 | -
GALS3: A-galactosidase (melibiose) | H2O + Melibiose → D-Galactose + D-Glucose | cytosol | 3.2.1.22 | WP_078765495.1 or WP_078765681.1 | -
GALKr: Galactokinase | ATP + D-Galactose ⇌ ADP + Alpha-D-Galactose 1-phosphate + H+ | cytosol | 2.7.1.6 | WP_078765046.1 | -
UGLT: UDPglucose--hexose-1-phosphate uridylyltransferase | Alpha-D-Galactose 1-phosphate + UDPglucose ⇌ D-Glucose 1-phosphate + UDPgalactose | cytosol | 2.7.7.12 | - | -
UDPG4E: UDPglucose 4-epimerase | UDPglucose ⇌ UDPgalactose | cytosol | 5.1.3.2 | WP_078766903.1 | -
HPYRI: Hydroxypyruvate isomerase | Hydroxypyruvate ⇌ 2-Hydroxy-3-oxopropanoate | cytosol | 5.3.1.22 | - | -
TRSARr: Tartronate semialdehyde reductase | 2-Hydroxy-3-oxopropanoate + H+ + NADH ⇌ (R)-Glycerate + NAD+ | cytosol | 1.1.1.60 | - | -
HPYRRx: Hydroxypyruvate reductase (NADH) | H+ + Hydroxypyruvate + NADH → (R)-Glycerate + NAD+ | cytosol | 1.1.1.81 | WP_078766575.1 | -
INOSR: Ketoinositol reductase | Myo-Inositol + NADP+ ⇌ H+ + NADPH + 2-Inosose | cytosol | - | WP_078765383.1 | -
LACZ: B-galactosidase | H2O + Lactose → D-Galactose + D-Glucose | cytosol | 3.2.1.23 | WP_078765925.1 or WP_078766889.1 or WP_078767087.1 | -
LACZpp: B-galactosidase | H2O + Lactose → D-Galactose + D-Glucose | periplasm | 3.2.1.23 | WP_078765925.1 | -
LCADi: Lactaldehyde dehydrogenase | H2O + L-Lactaldehyde + NAD+ → 2 H+ + L-Lactate + NADH | cytosol | 1.2.1.22 | WP_078766702.1 | -
LCARS: Lacaldehyde reductase (S-propane-1,2-diol forming) | H+ + L-Lactaldehyde + NADH ⇌ (S)-Propane-1,2-diol + NAD+ | cytosol | 1.1.1.77 | WP_078766989.1 | -
OBTFL: 2-Oxobutanoate formate lyase | 2-Oxobutanoate + CoA → Formate + Propanoyl-CoA | cytosol | 2.3.1.54 | WP_078766288.1 or (WP_078766276.1 and WP_078766288.1) | -
PTA2: Phosphate acetyltransferase | Phosphate + Propanoyl-CoA → CoA + Propanoyl phosphate | cytosol | 2.3.1.8 | WP_078765162.1 | -
PPAKr: Propionate kinase | ADP + Propanoyl phosphate ⇌ ATP + Propionate (n-C3:0) | cytosol | 2.7.2.15 | WP_078765161.1 | -
ACCOAL: Acetate-CoA ligase (ADP-forming) | ATP + CoA + Propionate (n-C3:0) → ADP + Phosphate + Propanoyl-CoA | cytosol | 6.2.1.13 | - | -
PACCOAL: Phenylacetate-CoA ligase | ATP + CoA + Phenylacetic acid → AMP + Phenylacetyl-CoA + Diphosphate | cytosol | 6.2.1.30 | WP_078764979.1 | -
PMANM: Phosphomannomutase | D-Mannose 1-phosphate ⇌ D-Mannose 6-phosphate | cytosol | 5.4.2.8 | WP_078765814.1 | -
MN6PP: Mannose 6-phosphate phosphatase | H2O + D-Mannose 6-phosphate → D-Mannose + Phosphate | cytosol | - | WP_078766134.1 | -
HEX4: Hexokinase (D-mannose:ATP) | ATP + D-Mannose → ADP + H+ + D-Mannose 6-phosphate | cytosol | 2.7.1.7 | - | -
PPM: Phosphopentomutase | Alpha-D-Ribose 1-phosphate ⇌ Alpha-D-Ribose 5-phosphate | cytosol | 5.4.2, 5.4.2.2, 5.4.2.7 | WP_078765466.1 | -
R5PP: Ribose 5-phosphate phosphatase | H2O + Alpha-D-Ribose 5-phosphate → Phosphate + D-Ribose | cytosol | - | WP_078766134.1 | -
RBK: Ribokinase | ATP + D-Ribose → ADP + H+ + Alpha-D-Ribose 5-phosphate | cytosol | 2.7.1.15 | - | -
PPM2: Phosphopentomutase 2 (deoxyribose) | 2-Deoxy-D-ribose 1-phosphate ⇌ 2-Deoxy-D-ribose 5-phosphate | cytosol | 5.4.2.7 | WP_078765466.1 | -
DRPA: Deoxyribose-phosphate aldolase | 2-Deoxy-D-ribose 5-phosphate → Acetaldehyde + Glyceraldehyde 3-phosphate | cytosol | 4.1.2.4 | - | -
XYLI1: Xylose isomerase | D-Xylose ⇌ D-Xylulose | cytosol | 5.3.1.5 | - | -
XYLK: Xylulokinase | ATP + D-Xylulose → ADP + H+ + D-Xylulose 5-phosphate | cytosol | 2.7.1.17 | WP_078766738.1 | -
XYLK2: L-xylulokinase | ATP + L-Xylulose → ADP + H+ + L-Xylulose 5-phosphate | cytosol | 2.7.1.53 | - | -
X5PL3E: L-xylulose 5-phosphate 3-epimerase | L-Xylulose 5-phosphate → L-Ribulose 5-phosphate | cytosol | 5.1.3.22 | WP_078765643.1 | -
AMALT1: Amylomaltase (maltotriose) | Maltose + Maltotriose → D-Glucose + Maltotetraose | cytosol | 2.4.1.25 | WP_078766763.1 | -
AMALT2: Amylomaltase (maltotetraose) | Maltose + Maltotetraose → D-Glucose + Maltopentaose | cytosol | 2.4.1.25 | WP_078766763.1 | -
AMALT3: Amylomaltase (maltopentaose) | Maltose + Maltopentaose → D-Glucose + Maltohexaose | cytosol | 2.4.1.25 | WP_078766763.1 | -
AMALT4: Amylomaltase (maltohexaose) | Maltose + Maltohexaose → D-Glucose + Maltoheptaose | cytosol | 2.4.1.25 | WP_078766763.1 | -
MLTG5: Maltodextrin glucosidase (maltoheptaose) | H2O + Maltoheptaose → D-Glucose + Maltohexaose | cytosol | 3.2.1.20 | WP_078765495.1 | -
MLTG4: Maltodextrin glucosidase (maltohexaose) | H2O + Maltohexaose → D-Glucose + Maltopentaose | cytosol | 3.2.1.20 | WP_078765495.1 | -
MLTG3: Maltodextrin glucosidase (maltopentaose) | H2O + Maltopentaose → D-Glucose + Maltotetraose | cytosol | 3.2.1.74 | WP_078765495.1 | -
MLTG2: Maltodextrin glucosidase (maltotetraose) | H2O + Maltotetraose → D-Glucose + Maltotriose | cytosol | - | WP_078765495.1 | -
MLTG1: Maltodextrin glucosidase (maltotriose) | H2O + Maltotriose → D-Glucose + Maltose | cytosol | 3.2.1.20 | WP_078765495.1 | -

Genes: WP_078766702.1, WP_078766763.1, WP_078765847.1, WP_078765191.1, WP_078765909.1, WP_078766040.1, WP_078766484.1, WP_078766794.1, WP_078767124.1, WP_078765141.1, WP_078766134.1, WP_078765046.1, WP_078765495.1, WP_078765681.1, WP_078766664.1, WP_078766575.1, WP_078765383.1, WP_078765925.1, WP_078766889.1, WP_078767087.1, WP_078766989.1, WP_078766288.1, WP_078766276.1, WP_078764979.1, WP_078766378.1, WP_078767078.1, WP_078767082.1, WP_078767182.1, WP_078765814.1, WP_078765161.1, WP_078765466.1, WP_078765162.1, WP_078765644.1, WP_078765643.1, WP_078765875.1, WP_078766903.1, WP_078766738.1